Bacteroidetes bacterium UKL13-3

Carbohydrate-active enzymes of this genome, by CAZy family (locus or protein name [GenBank protein]).
Taxonomy ID: 1690483
Lineage: cellular organisms; Bacteria; Pseudomonadati; FCB group; Bacteroidota/Chlorobiota group; Bacteroidota; unclassified Bacteroidota
Glycoside Hydrolases (GH) in 10 proteins; GlycosylTransferases (GT) in 62 proteins; Carbohydrate Esterases (CE) in 2 proteins; Carbohydrate-Binding Modules (CBM) in 3 proteins

GH3
  AEM51_12680 [AMS28207.1]
GH13
  AEM51_14035 [AMS27961.1]
  AEM51_14015 [AMS27959.1]
GH16
  AEM51_02195 [AMS25997.1]
GH23
  AEM51_11230 [AMS28177.1]
GH23+CBM50
  AEM51_04585 [AMS26405.1]
GH25
  AEM51_05185 [AMS28070.1]
GH65
  AEM51_14040 [AMS27962.1]
GH130
  AEM51_06910 [AMS26787.1]
GH171
  AEM51_02895 [AMS26117.1]
GT1
  AEM51_13980 [AMS27953.1]
GT2
  AEM51_10910 [AMS27453.1]
  AEM51_13985 [AMS28237.1]
  AEM51_05455 [AMS26551.1]
  AEM51_04885 [AMS26456.1]
  AEM51_05460 [AMS28076.1]
  AEM51_03630 [AMS26242.1]
  AEM51_03590 [AMS26235.1]
  AEM51_11790 [AMS27595.1]
  AEM51_12935 [AMS28213.1]
  AEM51_05955 [AMS26638.1]
  AEM51_04120 [AMS26326.1]
  AEM51_03795 [AMS26273.1]
  AEM51_03635 [AMS26243.1]
  AEM51_07805 [AMS26934.1]
  AEM51_00230 [AMS25679.1]
GT4
  AEM51_03620 [AMS26240.1]
  AEM51_05950 [AMS26637.1]
  AEM51_03650 [AMS26246.1]
  AEM51_06795 [AMS26769.1]
  AEM51_09130 [AMS28146.1]
  AEM51_01670 [AMS25907.1]
  AEM51_01665 [AMS25906.1]
  AEM51_01640 [AMS25901.1]
  AEM51_03605 [AMS26238.1]
  AEM51_00175 [AMS25674.1]
  AEM51_04435 [AMS26379.1]
  AEM51_05945 [AMS26636.1]
  AEM51_03640 [AMS26244.1]
  AEM51_07860 [AMS26943.1]
  AEM51_12675 [AMS27747.1]
  AEM51_01660 [AMS25905.1]
  AEM51_06790 [AMS26768.1]
  AEM51_06915 [AMS26788.1]
  AEM51_06830 [AMS28103.1]
GT5
  AEM51_12510 (fragment) [AMS27716.1]
GT7
  AEM51_07495 [AMS26887.1]
GT9
  AEM51_09830 [AMS27269.1]
  AEM51_05640 [AMS26583.1]
  AEM51_05470 [AMS26553.1]
  AEM51_08610 [AMS27072.1]
GT19
  AEM51_06245 [AMS26684.1]
GT28
  AEM51_12140 [AMS27655.1]
GT30
  AEM51_04560 [AMS26400.1]
GT51
  AEM51_12690 [AMS27748.1]
  AEM51_04200 [AMS26341.1]
  AEM51_09860 [AMS28158.1]
GT119
  AEM51_12355 [AMS27691.1]
  AEM51_12135 [AMS27654.1]
GT121
  AEM51_08595 [AMS27069.1]
  AEM51_12090 [AMS27648.1]
  AEM51_04115 [AMS26325.1]
  AEM51_00170 [AMS25673.1]
GTnc
  AEM51_08545 [AMS27061.1]
  AEM51_03695 [AMS26255.1]
  AEM51_05445 [AMS26549.1]
  AEM51_05440 [AMS26548.1]
  AEM51_06435 [AMS28093.1]
  AEM51_03700 (fragment) [AMS26256.1]
  AEM51_01320 [AMS28024.1]
  AEM51_05420 [AMS26545.1]
  AEM51_09340 [AMS28151.1]
CE11
  AEM51_06230 [AMS26682.1]
CE14
  AEM51_04690 [AMS26424.1]
CBM50
  AEM51_07590 [AMS28115.1]
CBM50+CBM50
  AEM51_04125 [AMS26327.1]